Organism: Mus musculus (translated from human by orthology)
Evidence: text mining, prediction, high-throughput screens or automatic expansion of pathway diagrams; not curated as such by hand

Text-mined or predicted regulation:
- Ar (Androgen receptor) regulates transcription of [this gene product] [HTRIdb, PAZAR, DoRothEA confidence D; PMID 20610535]
- Arid5b (AT-rich interactive domain-containing protein 5B) induces transcription of [this gene product] [ExTRI; PMID 24276541]
- Egr1 (Early growth response protein 1) regulates transcription of [this gene product] [PAZAR, DoRothEA confidence D; PMID 20690147]
- Transcription factors without a cited paper, each regulates transcription of [this gene product]: Ctcf, E2f1, E2f4, Esr1, Foxa1, Hnf4a, Stat1, Tfap2c, Znf263 [PAZAR, DoRothEA confidence D]; Zfx [ReMap, DoRothEA confidence D]

Target: Phf2
Identifier: Q9WTU0
Protein name: Lysine-specific demethylase PHF2